Organism: Arabidopsis thaliana
Source: MapMan bin assignment (Mercator4 X4, Ensembl Plants 39)

Genes assigned to this bin (2):
- AT4G02650 (ENTH/ANTH/VHS superfamily protein)
- AT4G32285 (ENTH/ANTH/VHS superfamily protein)

MapMan bin: Vesicle trafficking > clathrin coated vesicle (CCV) machinery > TPLATE AP-2 co-adaptor complex > CAP1/ECA4 component
Identifier: 22.1.4.6
Parent bin: Vesicle trafficking > clathrin coated vesicle (CCV) machinery > TPLATE AP-2 co-adaptor complex
